Retinol metabolism - Sturnira hondurensis
KEGG pathway shon00830
Organism: Sturnira hondurensis (Eukaryotes > Animals > Mammals > Chiroptera)
Genes are placed on KEGG's reference pathway by orthology. The organism may not use every step.
Class: Metabolism > Metabolism of cofactors and vitamins

## Reactions
beta-Carotene => Retinal. beta-Carotene + Oxygen <=> 2 Retinal (R00032, EC 1.13.11.63). Catalysed by beta-carotene 15,15'-dioxygenase: BCO1 (118981179).
Retinal => Retinoate. Retinal + NAD+ + H2O <=> Retinoate + NADH + H+ (R02123, EC 1.2.1.36). Catalysed by retinal dehydrogenase: ALDH1A3 (118992025), ALDH1A2 (118992256), ALDH1A1 (118997813).
Retinoate => all-trans-Retinoyl-beta-glucuronide. Retinoate + UDP-glucuronate <=> all-trans-Retinoyl-beta-glucuronide + UDP (R02902, EC 2.4.1.17). Catalysed by glucuronosyltransferase: 118978260, UGT2A1 (118978261), 118978262, 118978916, 118984145, 118984162, 119001013, 119003045.
Retinoate => all-trans-18-Hydroxyretinoic acid. Retinoate + [Reduced NADPH---hemoprotein reductase] + Oxygen <=> all-trans-18-Hydroxyretinoic acid + [Oxidized NADPH---hemoprotein reductase] + H2O (R08390, EC 1.14.14.1, 1.14.14.-). Catalysed by cytochrome P450 family 1 subfamily A1: 118987754; cytochrome P450 family 2 subfamily C: 118988005, 118999525; cytochrome P450 family 26 subfamily A: CYP26A1 (118987987); cytochrome P450 family 26 subfamily B: CYP26B1 (118988478); cytochrome P450 family 26 subfamily C: CYP26C1 (118988029); cytochrome P450 family 2 subfamily C18: 118988004.
Retinoate => all-trans-5,6-Epoxyretinoic acid. Retinoate + NADPH + H+ + Oxygen <=> all-trans-5,6-Epoxyretinoic acid + NADP+ + H2O (R08391, EC 1.14.14.1). Catalysed by cytochrome P450 family 2 subfamily S1: CYP2S1 (118982087).
Retinoate => all-trans-4-Hydroxyretinoic acid. Retinoate + [Reduced NADPH---hemoprotein reductase] + Oxygen <=> all-trans-4-Hydroxyretinoic acid + [Oxidized NADPH---hemoprotein reductase] + H2O (R08392, EC 1.14.14.1, 1.14.14.-). Catalysed by cytochrome P450 family 1 subfamily A1: 118987754; cytochrome P450 family 1 subfamily A2: 118987676; cytochrome P450 family 2 subfamily C: 118988005, 118999525; cytochrome P450 family 2 subfamily S1: CYP2S1; cytochrome P450 family 2 subfamily W1: CYP2W1 (118995051); cytochrome P450 family 26 subfamily A: CYP26A1; cytochrome P450 family 26 subfamily B: CYP26B1; cytochrome P450 family 26 subfamily C: CYP26C1; cytochrome P450 family 2 subfamily C18: 118988004.
Retinal => Retinoate. Retinal + Oxygen + H2O <=> Retinoate + Hydrogen peroxide (R02125, EC 1.2.3.1). Catalysed by aldehyde oxidase: 118985255, AOX1 (118985256).
11-cis-Retinal <=> 11-cis-Retinol. 11-cis-Retinol + NAD+ <=> 11-cis-Retinal + NADH + H+ (R03048, EC 1.1.1.315, 1.1.1.-). Catalysed by 11-cis-retinol dehydrogenase / 3alpha-hydroxysteroid dehydrogenase: RDH5 (118975846); retinol dehydrogenase 10: RDH10 (118982593).
11-cis-Retinol => 11-cis-Retinyl palmitate. Palmitoyl-CoA + 11-cis-Retinol <=> CoA + 11-cis-Retinyl palmitate (R08381, EC 2.3.1.76). Catalysed by diacylglycerol O-acyltransferase 1: DGAT1 (118988846).
11-cis-Retinol => 11-cis-Retinyl palmitate. Palmitoylphosphatidylcholine + 11-cis-Retinol <=> 11-cis-Retinyl palmitate + 2-Acyl-sn-glycero-3-phosphocholine (R08389, EC 2.3.1.135). Catalysed by phosphatidylcholine-retinol O-acyltransferase: LRAT (118995378).
11-cis-Retinal <=> 11-cis-Retinol. 11-cis-Retinol + NADP+ <=> 11-cis-Retinal + NADPH + H+ (R08380, EC 1.1.1.-). Catalysed by retinol dehydrogenase 10: RDH10; retinol dehydrogenase 11: RDH11 (118976770).
9-cis-Retinol <=> 9-cis-Retinal. 9-cis-Retinol + NAD+ <=> 9-cis-Retinal + NADH + H+ (R08382, EC 1.1.1.315). Catalysed by 11-cis-retinol dehydrogenase / 3alpha-hydroxysteroid dehydrogenase: RDH5.
9-cis-Retinal => 9-cis-Retinoic acid. 9-cis-Retinal + Oxygen + H2O <=> 9-cis-Retinoic acid + Hydrogen peroxide (R08384, EC 1.2.3.1). Catalysed by aldehyde oxidase: 118985255, AOX1.
9-cis-Retinal => 9-cis-Retinoic acid. 9-cis-Retinal + NAD+ + H2O <=> 9-cis-Retinoic acid + NADH + H+ (R08385, EC 1.2.1.36). Catalysed by retinal dehydrogenase: ALDH1A3, ALDH1A2, ALDH1A1.
9-cis-Retinol <=> 9-cis-Retinal. 9-cis-Retinol + NADP+ <=> 9-cis-Retinal + NADPH + H+ (R08383, EC 1.1.1.-). Catalysed by dehydrogenase/reductase SDR family member 4: 118980798; retinol dehydrogenase 11: RDH11; retinol dehydrogenase 12: RDH12 (118976801).
Retinol <=> Retinal. Retinol + NAD+ <=> Retinal + NADH + H+ (R02124, EC 1.1.1.1, 1.1.1.105). Catalysed by S-(hydroxymethyl)glutathione dehydrogenase / alcohol dehydrogenase: ADH5 (118982182); retinol dehydrogenase / 3alpha-hydroxysteroid dehydrogenase: DHRS9 (118985737); retinol dehydrogenase 16: RDH16 (118976010); alcohol dehydrogenase 1/7: ADH7 (118979957); alcohol dehydrogenase 6: ADH6 (118982186); all-trans-retinol dehydrogenase (NAD+): SDR16C5 (118974971); dehydrogenase/reductase SDR family member 7C: DHRS7C (118974658).
Retinol => Retinyl ester. Acyl-CoA + Retinol <=> CoA + Retinyl ester (R02366, EC 2.3.1.76). Catalysed by diacylglycerol O-acyltransferase 1: DGAT1; diacylglycerol O-acyltransferase 2-like protein 4: AWAT2 (118996721).
Retinyl ester => Retinol. Retinyl palmitate + H2O <=> Retinol + Hexadecanoic acid (R02368, EC 3.1.1.-). Catalysed by patatin-like phospholipase domain-containing protein 4: PNPLA4 (118974327).
Retinol <=> Retinyl palmitate. Palmitoyl-CoA + Retinol <=> CoA + Retinyl palmitate (R02367, EC 2.3.1.76). Catalysed by diacylglycerol O-acyltransferase 1: DGAT1; diacylglycerol O-acyltransferase 2-like protein 4: AWAT2.
Retinol => all-trans-13,14-Dihydroretinol. all-trans-13,14-Dihydroretinol + Acceptor <=> Retinol + Reduced acceptor (R07163, EC 1.3.99.23). Catalysed by all-trans-retinol 13,14-reductase: RETSAT (118982383).
Retinol <=> Retinal. Retinol + NADP+ <=> Retinal + NADPH + H+ (R08379, EC 1.1.1.300, 1.1.1.-). Catalysed by short-chain dehydrogenase/reductase 3: DHRS3 (118986332); dehydrogenase/reductase SDR family member 4: 118980798; retinol dehydrogenase 10: RDH10; retinol dehydrogenase 11: RDH11; retinol dehydrogenase 12: RDH12; retinol dehydrogenase 13: RDH13 (118981373).
Retinol => Retinyl ester. Phosphatidylcholine + Retinol <=> 2-Acyl-sn-glycero-3-phosphocholine + Retinyl ester (R08387, EC 2.3.1.135). Catalysed by phosphatidylcholine-retinol O-acyltransferase: LRAT.
Retinyl ester => 11-cis-Retinol. Retinyl ester + H2O <=> 11-cis-Retinol + Fatty acid (R08388, EC 3.1.1.64). Catalysed by retinoid isomerohydrolase / lutein isomerase: RPE65 (118984568).
